A KEGG organism pathway
Organism: Paramormyrops kingsleyae (Eukaryotes > Animals > Fishes > other Teleostei)
Derived from the reference map by orthology, which does not show that the pathway is active here.

Reaction sequence 1:
(1) UDP-N-acetyl-alpha-D-glucosamine => N-Acetyl-D-mannosamine. UDP-N-acetyl-alpha-D-glucosamine + H2O <=> N-Acetyl-D-mannosamine + UDP (R00414, EC 3.2.1.183). Catalysed by bifunctional UDP-N-acetylglucosamine 2-epimerase / N-acetylmannosamine kinase: gne (111835493).
(2) N-Acetyl-D-mannosamine => N-Acetyl-D-mannosamine 6-phosphate. ATP + N-Acetyl-D-mannosamine <=> ADP + N-Acetyl-D-mannosamine 6-phosphate (R02705, EC 2.7.1.60). Catalysed by bifunctional UDP-N-acetylglucosamine 2-epimerase / N-acetylmannosamine kinase: gne.
(3) N-Acetyl-D-mannosamine 6-phosphate <=> N-Acetylneuraminate 9-phosphate. N-Acetylneuraminate 9-phosphate + Orthophosphate <=> N-Acetyl-D-mannosamine 6-phosphate + Phosphoenolpyruvate + H2O (R04435, EC 2.5.1.56, 2.5.1.57). Catalysed by sialic acid synthase: nansa (111855408).
(4) N-Acetylneuraminate 9-phosphate => N-Acetylneuraminate. N-Acetylneuraminate 9-phosphate + H2O <=> N-Acetylneuraminate + Orthophosphate (R01805, EC 3.1.3.29). Catalysed by N-acylneuraminate-9-phosphatase: nanp (111849594).
(5) N-Acetylneuraminate <=> CMP-N-acetylneuraminate. CTP + N-Acetylneuraminate <=> Diphosphate + CMP-N-acetylneuraminate (R01117, EC 2.7.7.43). Catalysed by N-acylneuraminate/3-deoxy-D-glycero-D-galacto-nononate cytidylyltransferase: cmasa (111837183).
(6) CMP-N-acetylneuraminate => CMP-N-glycoloylneuraminate. CMP-N-acetylneuraminate + 2 Ferrocytochrome b5 + Oxygen + 2 H+ <=> CMP-N-glycoloylneuraminate + 2 Ferricytochrome b5 + H2O (R01115, EC 1.14.18.2). Catalysed by CMP-N-acetylneuraminate monooxygenase: cmah (111856660).

Reaction sequence 2:
(1) GDP-mannose => GDP-4-dehydro-6-deoxy-D-mannose. GDP-mannose <=> GDP-4-dehydro-6-deoxy-D-mannose + H2O (R00888, EC 4.2.1.47). Catalysed by GDPmannose 4,6-dehydratase: gmds (111850146).
(2) GDP-4-dehydro-6-deoxy-D-mannose => GDP-L-fucose. GDP-L-fucose + NADP+ <=> GDP-4-dehydro-6-deoxy-D-mannose + NADPH + H+ (R05692, EC 1.1.1.271). Catalysed by GDP-L-fucose synthase: tsta3 (111837769).

Further reactions:
* UDP-glucose => UDP-glucuronate. UDP-glucose + H2O + 2 NAD+ <=> UDP-glucuronate + 2 NADH + 2 H+ (R00286, EC 1.1.1.22). Catalysed by UDPglucose 6-dehydrogenase: 111853025, ugdh (111853079).
* dTDP-glucose => dTDP-4-oxo-6-deoxy-D-glucose. dTDP-glucose <=> dTDP-4-oxo-6-deoxy-D-glucose + H2O (R06513, EC 4.2.1.46). Catalysed by dTDP-glucose 4,6-dehydratase: tgds (111835622).
* D-Mannose 6-phosphate => 3-Deoxy-D-glycero-D-galacto-non-2-ulopyranosonate 9-phosphate. Phosphoenolpyruvate + D-Mannose 6-phosphate + H2O <=> 3-Deoxy-D-glycero-D-galacto-non-2-ulopyranosonate 9-phosphate + Orthophosphate (R11439, EC 2.5.1.132). Catalysed by sialic acid synthase: nansa.
* 3-Deoxy-D-glycero-D-galacto-non-2-ulopyranosonate => CMP-3-deoxy-D-glycero-D-galacto-non-2-ulopyranosonate. CTP + 3-Deoxy-D-glycero-D-galacto-non-2-ulopyranosonate <=> Diphosphate + CMP-3-deoxy-D-glycero-D-galacto-non-2-ulopyranosonate (R11441, EC 2.7.7.92). Catalysed by N-acylneuraminate/3-deoxy-D-glycero-D-galacto-nononate cytidylyltransferase: cmasa.
* D-Mannose 1-phosphate <=> GDP-mannose. GTP + D-Mannose 1-phosphate <=> Diphosphate + GDP-mannose (R00885, EC 2.7.7.13). Catalysed by mannose-1-phosphate guanylyltransferase: gmppb (111843614), gmppaa (111858329).
* Ferrocytochrome b5 + N-Acetylneuraminate => Ferricytochrome b5 + N-Glycoloyl-neuraminate. N-Acetylneuraminate + 2 Ferrocytochrome b5 + Oxygen + 2 H+ <=> N-Glycoloyl-neuraminate + 2 Ferricytochrome b5 + H2O (R01803, EC 1.14.18.2). Catalysed by CMP-N-acetylneuraminate monooxygenase: cmah.
* N-Glycoloyl-neuraminate <=> CMP-N-glycoloylneuraminate. CTP + N-Glycoloyl-neuraminate <=> Diphosphate + CMP-N-glycoloylneuraminate (R04215, EC 2.7.7.43). Catalysed by N-acylneuraminate/3-deoxy-D-glycero-D-galacto-nononate cytidylyltransferase: cmasa.
* Ferricytochrome b5 => Ferrocytochrome b5. NADH + 2 Ferricytochrome b5 <=> NAD+ + 2 Ferrocytochrome b5 + H+ (R00100, EC 1.6.2.2). Catalysed by cytochrome-b5 reductase: cyb5r3 (111838726), cyb5r1 (111839899), 111841788.
* N-Acetylneuraminate => N-Acetyl-D-mannosamine. N-Acetylneuraminate <=> N-Acetyl-D-mannosamine + Pyruvate (R01811, EC 4.1.3.3). Catalysed by N-acetylneuraminate lyase: npl (111860259).
* D-Glucose 1-phosphate <=> UDP-glucose. UTP + D-Glucose 1-phosphate <=> Diphosphate + UDP-glucose (R00289, EC 2.7.7.9). Catalysed by UTP--glucose-1-phosphate uridylyltransferase: 111850772, ugp2b (111859573).
* N-Acetyl-alpha-D-glucosamine 1-phosphate => UDP-N-acetyl-alpha-D-glucosamine. UTP + N-Acetyl-alpha-D-glucosamine 1-phosphate <=> Diphosphate + UDP-N-acetyl-alpha-D-glucosamine (R00416, EC 2.7.7.23). Catalysed by UDP-N-acetylglucosamine/UDP-N-acetylgalactosamine diphosphorylase: uap1 (111834789), 111841032, uap1l1 (111849851).

This pathway is O-Antigen nucleotide sugar biosynthesis - Paramormyrops kingsleyae.
KEGG pathway pki00541
Class: Metabolism > Glycan biosynthesis and metabolism

Modules complete in this genome:
* CMP-Neu5Ac/Neu5Gc biosynthesis, animals, UDP-GlcNAc => CMP-Neu5Ac => CMP-Neu5Gc (M00955)
* GDP-L-Fuc biosynthesis, GDP-Man => GDP-L-Fuc (M01016)
